L-methionine biosynthesis via de novo pathway in Trichophyton verrucosum HKI 0517

Class: Amino-acid biosynthesis. Proteins placed by automatic annotation (unreviewed entries).

Sub-pathway: L-homoserine from L-aspartate
Step 2 of 3: aspartate-semialdehyde dehydrogenase (EC 1.2.1.11). Genes: TRV_06371 (D4DGR6)
  L-aspartate 4-semialdehyde + phosphate + NADP(+) = 4-phospho-L-aspartate + NADPH + H(+) [RHEA:24284]
Step 3 of 3: homoserine dehydrogenase (EC 1.1.1.3). Genes: TRV_07618 (D4DK97)
  L-homoserine + NADP(+) = L-aspartate 4-semialdehyde + NADPH + H(+) [RHEA:15761]

Not placed at a step:
Other members. Genes: TRV_03577 (D4D8Y9)
